A KEGG organism pathway
Organism: Planococcus dechangensis (Prokaryotes > Bacteria > Bacilli > Planococcus)
Derived from the reference map by orthology, which does not show that the pathway is active here.

[Reaction sequence 1]
1) L-Arginine => Agmatine. L-Arginine <=> Agmatine + CO2 (R00566, EC 4.1.1.19). Catalysed by arginine decarboxylase: H1Q58_10595.
2) Agmatine => Putrescine. Agmatine + H2O <=> Putrescine + Urea (R01157, EC 3.5.3.11). Catalysed by agmatinase: speB (H1Q58_13355).
3) New starting compound: S-Adenosyl-L-methionine => S-Adenosylmethioninamine. S-Adenosyl-L-methionine + H+ <=> S-Adenosylmethioninamine + CO2 (R00178, EC 4.1.1.50). Catalysed by S-adenosylmethionine decarboxylase: H1Q58_06655.
4) S-Adenosylmethioninamine + Putrescine => Spermidine. S-Adenosylmethioninamine + Putrescine <=> 5'-Methylthioadenosine + Spermidine (R01920, EC 2.5.1.16). Catalysed by spermidine synthase: speE (H1Q58_13360).

[Reaction sequence 2]
1) L-Ornithine <=> L-Glutamate 5-semialdehyde. L-Ornithine + 2-Oxoglutarate <=> L-Glutamate 5-semialdehyde + L-Glutamate (R00667, EC 2.6.1.13). Catalysed by ornithine--oxo-acid transaminase: H1Q58_05990.
2) L-Glutamate 5-semialdehyde <=> (S)-1-Pyrroline-5-carboxylate. L-Glutamate 5-semialdehyde <=> (S)-1-Pyrroline-5-carboxylate + H2O (R03314). Non-enzymatic.
3) (S)-1-Pyrroline-5-carboxylate <=> L-Proline. L-Proline + NAD+ <=> (S)-1-Pyrroline-5-carboxylate + NADH + H+ (R01248, EC 1.5.1.2). Catalysed by pyrroline-5-carboxylate reductase: proC (H1Q58_08430). Alternatively: L-Proline + NADP+ <=> (S)-1-Pyrroline-5-carboxylate + NADPH + H+ (R01251, EC 1.5.1.2). Catalysed by pyrroline-5-carboxylate reductase: proC.
4) L-Proline => (S)-1-Pyrroline-5-carboxylate. L-Proline + Quinone <=> (S)-1-Pyrroline-5-carboxylate + Hydroquinone (R01253, EC 1.5.5.2). Catalysed by proline dehydrogenase: H1Q58_01650, H1Q58_01685.

[Reaction sequence 3]
1) L-Glutamate => L-Glutamyl 5-phosphate. ATP + L-Glutamate <=> ADP + L-Glutamyl 5-phosphate (R00239, EC 2.7.2.11). Catalysed by glutamate 5-kinase: proB (H1Q58_15895).
2) L-Glutamyl 5-phosphate => L-Glutamate 5-semialdehyde. L-Glutamate 5-semialdehyde + Orthophosphate + NADP+ <=> L-Glutamyl 5-phosphate + NADPH + H+ (R03313, EC 1.2.1.41). Catalysed by glutamate-5-semialdehyde dehydrogenase: H1Q58_15890.
3) L-Glutamate 5-semialdehyde <=> (S)-1-Pyrroline-5-carboxylate. L-Glutamate 5-semialdehyde <=> (S)-1-Pyrroline-5-carboxylate + H2O (R03314). Non-enzymatic.
4) (S)-1-Pyrroline-5-carboxylate <=> L-Proline. Reaction R01251 (proC), as in step 3 of reaction sequence 2.

[Further reactions]
N4-Acetylaminobutanal => 4-Acetamidobutanoate. N4-Acetylaminobutanal + NAD+ + H2O <=> 4-Acetamidobutanoate + NADH + H+ (R05050, EC 1.2.1.3). Catalysed by aldehyde dehydrogenase (NAD+): H1Q58_10795.
L-Glutamate 5-semialdehyde => L-Glutamate. L-Glutamate 5-semialdehyde + NADP+ + H2O <=> L-Glutamate + NADPH + H+ (R13148, EC 1.2.1.88). Catalysed by 1-pyrroline-5-carboxylate dehydrogenase: pruA (H1Q58_05985).
L-Arginine => L-Ornithine. L-Arginine + H2O <=> L-Ornithine + Urea (R00551, EC 3.5.3.1). Catalysed by arginase: rocF (H1Q58_00930).
N(omega)-Hydroxyarginine => Nitric oxide. 2 N(omega)-Hydroxyarginine + Reduced flavodoxin + 2 Oxygen <=> 2 L-Citrulline + 2 Nitric oxide + Oxidized flavodoxin + 2 H2O (R11713, EC 1.14.14.47). Catalysed by nitric-oxide synthase, bacterial: H1Q58_14045.
4-Guanidinobutanamide => 4-Guanidinobutanoate. 4-Guanidinobutanamide + H2O <=> 4-Guanidinobutanoate + Ammonia (R03180, EC 3.5.1.4). Catalysed by amidase: H1Q58_03465, H1Q58_04780, H1Q58_14295, H1Q58_15645.
L-Arginine => N(omega)-Hydroxyarginine. 2 L-Arginine + 2 Reduced flavodoxin + 2 Oxygen <=> 2 N(omega)-Hydroxyarginine + 2 Oxidized flavodoxin + 2 H2O (R11712, EC 1.14.14.47). Catalysed by nitric-oxide synthase, bacterial: H1Q58_14045.
4-Aminobutyraldehyde => 4-Aminobutanoate. 4-Aminobutyraldehyde + NADP+ + H2O <=> 4-Aminobutanoate + NADPH + H+ (R01986, EC 1.2.1.3). Catalysed by aldehyde dehydrogenase (NAD+): H1Q58_10795.
4-Aminobutyraldehyde => 4-Aminobutanoate. 4-Aminobutyraldehyde + NAD+ + H2O <=> 4-Aminobutanoate + NADH + H+ (R02549, EC 1.2.1.3). Catalysed by aldehyde dehydrogenase (NAD+): H1Q58_10795.
L-Glutamate 5-semialdehyde => L-Glutamate. L-Glutamate 5-semialdehyde + NAD+ + H2O <=> L-Glutamate + NADH + H+ (R00245, EC 1.2.1.88). Catalysed by 1-pyrroline-5-carboxylate dehydrogenase: pruA.
(S)-1-Pyrroline-5-carboxylate => L-Glutamate. (S)-1-Pyrroline-5-carboxylate + NAD+ + 2 H2O <=> L-Glutamate + NADH + H+ (R00707, EC 1.2.1.88). Catalysed by 1-pyrroline-5-carboxylate dehydrogenase: pruA.
L-1-Pyrroline-3-hydroxy-5-carboxylate => Hydroxyproline. Hydroxyproline + NAD+ <=> L-1-Pyrroline-3-hydroxy-5-carboxylate + NADH + H+ (R03291, EC 1.5.1.2). Catalysed by pyrroline-5-carboxylate reductase: proC.
L-1-Pyrroline-3-hydroxy-5-carboxylate => Hydroxyproline. Hydroxyproline + NADP+ <=> L-1-Pyrroline-3-hydroxy-5-carboxylate + NADPH + H+ (R03293, EC 1.5.1.2). Catalysed by pyrroline-5-carboxylate reductase: proC.
L-4-Hydroxyglutamate semialdehyde => L-erythro-4-Hydroxyglutamate. L-erythro-4-Hydroxyglutamate + NADH + H+ <=> L-4-Hydroxyglutamate semialdehyde + NAD+ + H2O (R05051, EC 1.2.1.88). Catalysed by 1-pyrroline-5-carboxylate dehydrogenase: pruA.
L-erythro-4-Hydroxyglutamate => (4R)-4-Hydroxy-2-oxoglutarate. L-erythro-4-Hydroxyglutamate + 2-Oxoglutarate <=> (4R)-4-Hydroxy-2-oxoglutarate + L-Glutamate (R05052, EC 2.6.1.1). Catalysed by aspartate aminotransferase: H1Q58_09220.
L-erythro-4-Hydroxyglutamate => (4R)-4-Hydroxy-2-oxoglutarate. D-Aspartate + (4R)-4-Hydroxy-2-oxoglutarate <=> Oxaloacetate + L-erythro-4-Hydroxyglutamate (R05053, EC 2.6.1.21). Catalysed by D-alanine transaminase: dat (H1Q58_06285).
L-1-Pyrroline-3-hydroxy-5-carboxylate => L-erythro-4-Hydroxyglutamate. L-1-Pyrroline-3-hydroxy-5-carboxylate + NAD+ + 2 H2O <=> L-erythro-4-Hydroxyglutamate + NADH + H+ (R04444, EC 1.2.1.88). Catalysed by 1-pyrroline-5-carboxylate dehydrogenase: pruA.
L-1-Pyrroline-3-hydroxy-5-carboxylate => L-erythro-4-Hydroxyglutamate. L-1-Pyrroline-3-hydroxy-5-carboxylate + NADP+ + 2 H2O <=> L-erythro-4-Hydroxyglutamate + NADPH + H+ (R04445, EC 1.2.1.88). Catalysed by 1-pyrroline-5-carboxylate dehydrogenase: pruA.
Peptide => L-Proline. Peptide + H2O <=> L-Proline + Peptide (R00135, EC 3.4.11.5). Catalysed by proline iminopeptidase: H1Q58_03835, H1Q58_14870, H1Q58_14875, H1Q58_15020.

This pathway is Arginine and proline metabolism - Planococcus dechangensis.
KEGG pathway pdec00330
Class: Metabolism > Amino acid metabolism

[Modules complete in this genome]
Polyamine biosynthesis, arginine => agmatine => putrescine => spermidine (M00133)
Proline biosynthesis, glutamate => proline (M00015)
Proline degradation, proline => glutamate (M00970)
Proline metabolism (M00972)
